Organism: Rattus norvegicus (translated from human by orthology)
Evidence: text mining, prediction, high-throughput screens or automatic expansion of pathway diagrams; not curated as such by hand

Text-mined or predicted regulation:
Transcription factors without a cited paper, each regulates transcription of [this gene product]: A0A8I5ZMQ8, Ets1, Tfap2c [PAZAR, DoRothEA confidence D]; A6JCE7 [ReMap, DoRothEA confidence D]; Yy1 [ENCODE-proximal]

Target: Syce2
Identifier: A0A8I5ZPK4